Tricarboxylic acid cycle in Putridiphycobacter roseus

Class: Carbohydrate metabolism. Proteins placed by automatic annotation (unreviewed entries).

Sub-pathway: (S)-malate from fumarate
Step 1 of 1: fumarate hydratase (EC 4.2.1.2). Genes: fumC (DNU06_01815, A0A2W1NSG5)
  (S)-malate = fumarate + H2O [RHEA:12460]

Sub-pathway: oxaloacetate from (S)-malate (quinone route)
Step 1 of 1: malate dehydrogenase (quinone) (EC 1.1.5.4). Genes: mqo (DNU06_14315, A0A2W1NNG7)
  (S)-malate + a quinone = a quinol + oxaloacetate [RHEA:46012]

Sub-pathway: isocitrate from oxaloacetate
Step 1 of 2: citrate synthase (unknown stereospecificity) (EC 2.3.3.16); citrate (Si)-synthase (EC 2.3.3.1). Genes: gltA (DNU06_07195, A0A2W1N077)
  oxaloacetate + acetyl-CoA + H2O = citrate + CoA + H(+) [RHEA:16845]
Step 2 of 2: aconitate hydratase (EC 4.2.1.3). Genes: DNU06_12920 (A0A2W1MYI3)
  citrate = D-threo-isocitrate [RHEA:10336]

Sub-pathway: succinate from succinyl-CoA (ligase route)
Step 1 of 1: succinate--CoA ligase (ADP-forming) (EC 6.2.1.5); succinate--CoA ligase (GDP-forming) (EC 6.2.1.4). Genes: sucD (DNU06_15255, A0A2W1NAF1), sucC (DNU06_09900, A0A2W1NMZ9)
  succinate + ATP + CoA = succinyl-CoA + ADP + phosphate [RHEA:17661]
  GTP + succinate + CoA = succinyl-CoA + GDP + phosphate [RHEA:22120]
